L-arginine degradation via AST pathway in Parashewanella spongiae

Class: Amino-acid degradation. Proteins placed by automatic annotation (unreviewed entries).

Sub-pathway: L-glutamate and succinate from L-arginine
Step 2 of 5: N-succinylarginine dihydrolase (EC 3.5.3.23). Genes: astB (D5R81_13640, A0A3A6TDS5)
  N(2)-succinyl-L-arginine + 2 H2O + 2 H(+) = N(2)-succinyl-L-ornithine + 2 NH4(+) + CO2 [RHEA:19533]
Step 4 of 5: succinylglutamate-semialdehyde dehydrogenase (EC 1.2.1.71). Genes: astD (D5R81_01335, A0A3A6U1I0)
  N-succinyl-L-glutamate 5-semialdehyde + NAD(+) + H2O = N-succinyl-L-glutamate + NADH + 2 H(+) [RHEA:10812]
Step 5 of 5: succinylglutamate desuccinylase (EC 3.5.1.96). Genes: astE (D5R81_09840, A0A3A6TTQ2)
  N-succinyl-L-glutamate + H2O = L-glutamate + succinate [RHEA:15169]
